A KEGG organism pathway
Organism: Staphylococcus taiwanensis (Prokaryotes > Bacteria > Bacilli > Staphylococcus)
Derived from the reference map by orthology, which does not show that the pathway is active here.

[Reactions]
* L-Tyrosine <=> 3-(4-Hydroxyphenyl)pyruvate. L-Tyrosine + 2-Oxoglutarate <=> 3-(4-Hydroxyphenyl)pyruvate + L-Glutamate (R00734, EC 2.6.1.9). Catalysed by histidinol-phosphate aminotransferase: hisC (HYI43_10055).
* Succinate semialdehyde => Succinate. Succinate semialdehyde + NAD+ + H2O <=> Succinate + NADH + H+ (R00713, EC 1.2.1.16). Catalysed by succinate-semialdehyde dehydrogenase / glutarate-semialdehyde dehydrogenase: HYI43_00785.
* Succinate semialdehyde => Succinate. Succinate semialdehyde + NADP+ + H2O <=> Succinate + NADPH + H+ (R00714, EC 1.2.1.16, 1.2.1.79). Catalysed by succinate-semialdehyde dehydrogenase / glutarate-semialdehyde dehydrogenase: HYI43_00785.
* 3,4-Dihydroxyphenylethyleneglycol <=> 3,4-Dihydroxymandelaldehyde. 3,4-Dihydroxyphenylethyleneglycol + NAD+ <=> 3,4-Dihydroxymandelaldehyde + NADH + H+ (R04880, EC 1.1.1.1). Catalysed by alcohol dehydrogenase, propanol-preferring: adhP (HYI43_10705).

The pathway described above: Tyrosine metabolism - Staphylococcus taiwanensis
KEGG pathway stas00350
Class: Metabolism > Amino acid metabolism
